Pathway: Pinene, camphor and geraniol degradation - Staphylococcus schleiferi 2317-03
KEGG pathway sscz00907
Organism: Staphylococcus schleiferi 2317-03 (Prokaryotes > Bacteria > Bacilli > Staphylococcus)
Derived from the reference map by orthology, which does not show that the pathway is active here.
Class: Metabolism > Metabolism of terpenoids and polyketides

Reactions:
  7-Methyl-3-oxo-6-octenoyl-CoA => 5-Methylhex-4-enoyl-CoA. 7-Methyl-3-oxo-6-octenoyl-CoA + CoA <=> 5-Methylhex-4-enoyl-CoA + Acetyl-CoA (R08091, EC 2.3.1.16). Catalysed by acetyl-CoA acyltransferase: RN70_01585.
  5-Methyl-3-oxo-4-hexenoyl-CoA => 3-Methylcrotonyl-CoA. 5-Methyl-3-oxo-4-hexenoyl-CoA + CoA <=> 3-Methylcrotonyl-CoA + Acetyl-CoA (R08095, EC 2.3.1.16). Catalysed by acetyl-CoA acyltransferase: RN70_01585.

Other genes on the map:
  RN70_00480: 3-hydroxybutyryl-CoA dehydrogenase [K00074; EC 1.1.1.157]
